Purine biosynthesis in Casimicrobium huifangae SJ-1

Genome GCF_009746125.1 (Betaproteobacteria); 16 of 20 orthologous groups present.

- PurF, Glutamine phosphoribosylpyrophosphate amidotransferase (COG0034; EC 2.4.2.14): FKL89_RS19330 (WP_156864341.1, 501 aa)
  5-phospho-beta-D-ribosylamine + L-glutamate + diphosphate = 5-phospho-alpha-D-ribose 1-diphosphate + L-glutamine + H2O
- PurD, Phosphoribosylamine-glycine ligase (COG0151; EC 6.3.4.13): FKL89_RS19120 (WP_156864310.1, 422 aa)
  5-phospho-beta-D-ribosylamine + glycine + ATP = N(1)-(5-phospho-beta-D-ribosyl)glycinamide + ADP + phosphate + H(+)
- PurN, Folate-dependent phosphoribosylglycinamide formyltransferase (COG0299; EC 2.1.2.2): FKL89_RS04240 (WP_156861594.1, 208 aa)
  N(1)-(5-phospho-beta-D-ribosyl)glycinamide + (6R)-10-formyltetrahydrofolate = N(2)-formyl-N(1)-(5-phospho-beta-D-ribosyl)glycinamide + (6S)-5,6,7,8-tetrahydrofolate + H(+)
- PurU, Formyltetrahydrofolate hydrolase (COG0788; EC 3.5.1.10): FKL89_RS19105 (WP_156864307.1, 286 aa)
  (6R)-10-formyltetrahydrofolate + H2O = (6S)-5,6,7,8-tetrahydrofolate + formate + H(+)
- PurL1, Phosphoribosylformylglycinamidine (FGAM) synthase, synthetase domain (COG0046; EC 6.3.5.3): FKL89_RS11940 (WP_156862962.1, 1290 aa)
  N(2)-formyl-N(1)-(5-phospho-beta-D-ribosyl)glycinamide + L-glutamine + ATP + H2O = 2-formamido-N(1)-(5-O-phospho-beta-D-ribosyl)acetamidine + L-glutamate + ADP + phosphate + H(+)
- PurL2, Phosphoribosylformylglycinamidine (FGAM) synthase, glutamine amidotransferase domain (COG0047; EC 6.3.5.3): FKL89_RS11940 (WP_156862962.1, 1290 aa)
  N(2)-formyl-N(1)-(5-phospho-beta-D-ribosyl)glycinamide + L-glutamine + ATP + H2O = 2-formamido-N(1)-(5-O-phospho-beta-D-ribosyl)acetamidine + L-glutamate + ADP + phosphate + H(+)
- PurM, Phosphoribosylaminoimidazole (AIR) synthetase (COG0150; EC 6.3.3.1): FKL89_RS04235 (WP_156861593.1, 379 aa)
  2-formamido-N(1)-(5-O-phospho-beta-D-ribosyl)acetamidine + ATP = 5-amino-1-(5-phospho-beta-D-ribosyl)imidazole + ADP + phosphate + H(+)
- PurK, Phosphoribosylaminoimidazole carboxylase (NCAIR synthetase) (COG0026; EC 6.3.4.18): FKL89_RS02640 (WP_156861172.1, 379 aa)
  5-amino-1-(5-phospho-beta-D-ribosyl)imidazole + hydrogencarbonate + ATP = 5-carboxyamino-1-(5-phospho-D-ribosyl)imidazole + ADP + phosphate + 2 H(+)
- PurE, Phosphoribosylcarboxyaminoimidazole (NCAIR) mutase (COG0041; EC 5.4.99.18): FKL89_RS02645 (WP_156861173.1, 173 aa)
  5-carboxyamino-1-(5-phospho-D-ribosyl)imidazole + H(+) = 5-amino-1-(5-phospho-D-ribosyl)imidazole-4-carboxylate
- PurC, Phosphoribosylaminoimidazole-succinocarboxamide (SAICAR) synthase (COG0152; EC 6.3.2.6): FKL89_RS19565 (WP_156864385.1, 301 aa)
  5-amino-1-(5-phospho-D-ribosyl)imidazole-4-carboxylate + L-aspartate + ATP = (2S)-2-[5-amino-1-(5-phospho-beta-D-ribosyl)imidazole-4-carboxamido]succinate + ADP + phosphate + 2 H(+)
- PurB, Adenylosuccinate lyase (COG0015; EC 4.3.2.2): FKL89_RS06210 (WP_156861937.1, 463 aa)
  (1) N(6)-(1,2-dicarboxyethyl)-AMP = fumarate + AMP. (2) (2S)-2-[5-amino-1-(5-phospho-beta-D-ribosyl)imidazole-4-carboxamido]succinate = 5-amino-1-(5-phospho-beta-D-ribosyl)imidazole-4-carboxamide + fumarate
- PurH, Phosphoribosylaminoimidazolecarboxamide formyltransferase (AICAR transformylase) (COG0138; EC 2.1.2.3): FKL89_RS19125 (WP_156864311.1, 524 aa)
  (6R)-10-formyltetrahydrofolate + 5-amino-1-(5-phospho-beta-D-ribosyl)imidazole-4-carboxamide = 5-formamido-1-(5-phospho-D-ribosyl)imidazole-4-carboxamide + (6S)-5,6,7,8-tetrahydrofolate
- PurA, Adenylosuccinate synthase (COG0104; EC 6.3.4.4): FKL89_RS12215 (WP_156863015.1, 429 aa)
  IMP + L-aspartate + GTP = N(6)-(1,2-dicarboxyethyl)-AMP + GDP + phosphate + 2 H(+)
- GuaB, IMP dehydrogenase/GMP reductase (COG0516; EC 1.1.1.205): FKL89_RS04900 (WP_156861711.1, 349 aa), FKL89_RS05200 (WP_156861761.1, 486 aa)
  IMP + NAD(+) + H2O = XMP + NADH + H(+)
- GuaA1, GMP synthase, glutamine amidotransferase domain (COG0518; EC 6.3.5.2): FKL89_RS05210 (WP_156861763.1, 526 aa), FKL89_RS09860 (WP_162527478.1, 240 aa)
  XMP + L-glutamine + ATP + H2O = GMP + L-glutamate + AMP + diphosphate + 2 H(+)
- GuaA2, GMP synthase, PP-ATPase domain/subunit (COG0519; EC 6.3.5.2): FKL89_RS05210 (WP_156861763.1, 526 aa)
  XMP + L-glutamine + ATP + H2O = GMP + L-glutamate + AMP + diphosphate + 2 H(+)
Not found in this genome: PurT (COG0027), PurS (COG1828), PurP (COG1759), PurO (COG3363)
